Threonine and Lysine Metabolism in Ectothiorhodospira haloalkaliphila ATCC 51935
Subsystem of EMBL GEMs Ectothiorhodospira haloalkaliphila ATCC 51935, a genome-scale metabolic model of Ectothiorhodospira haloalkaliphila ATCC 51935. It holds 12 reactions and 12 genes.
The model file names no subsystems; reactions are grouped by the subsystem or pathway that their identifiers have in BiGG, VMH, KEGG or MetaCyc, so a group may be only a fragment of its pathway.

- L-Aspartate 4-semialdehyde + Nicotinamide adenine dinucleotide phosphate + Phosphate <=> 4-Phospho-L-aspartate + H+ + Nicotinamide adenine dinucleotide phosphate - reduced in the cytosol. Aspartate-semialdehyde dehydrogenase (EC 1.2.1.11), encoded by WP_025281180.1.
- L-Aspartate + ATP <=> 4-Phospho-L-aspartate + ADP in the cytosol. Aspartate kinase (EC 2.7.2.4), encoded by WP_025281200.1.
- L-Allo-threonine + Nicotinamide adenine dinucleotide phosphate <=> L-2-Amino-3-oxobutanoate + H+ + Nicotinamide adenine dinucleotide phosphate - reduced in the cytosol. L-allo-threonine dehydrogenase (EC 1.1.1.381), encoded by WP_025282978.1 or WP_026623457.1.
- L-Aspartate 4-semialdehyde + Pyruvate => 2,3-Dihydrodipicolinate + H+ + 2 H2O in the cytosol. Dihydrodipicolinate synthase, encoded by WP_025280693.1.
- 2,3-Dihydrodipicolinate + H+ + Nicotinamide adenine dinucleotide phosphate - reduced => Nicotinamide adenine dinucleotide phosphate + 2,3,4,5-Tetrahydrodipicolinate in the cytosol. Dihydrodipicolinate reductase (NADPH) (EC 1.3.1.26), encoded by WP_025280925.1.
- H2O + Succinyl-CoA + 2,3,4,5-Tetrahydrodipicolinate => Coenzyme A + N-Succinyl-2-L-amino-6-oxoheptanedioate in the cytosol. Tetrahydrodipicolinate succinylase (EC 2.3.1.117), encoded by WP_025281068.1.
- 2-Oxoglutarate + N-Succinyl-LL-2,6-diaminoheptanedioate <=> L-Glutamate + N-Succinyl-2-L-amino-6-oxoheptanedioate in the cytosol. Succinyldiaminopimelate transaminase (EC 2.6.1.17), encoded by WP_025281069.1.
- H2O + L-Threonine O-3-phosphate => Phosphate + L-Threonine in the periplasm. Phospho-L-threonine phosphatase (periplasmic) (EC 3.1.3), no gene assigned.
- H2O + N-Succinyl-LL-2,6-diaminoheptanedioate => LL-2,6-Diaminoheptanedioate + Succinate in the cytosol. Succinyl-diaminopimelate desuccinylase (EC 3.5.1.18), no gene assigned.
- LL-2,6-Diaminoheptanedioate <=> Meso-2,6-Diaminoheptanedioate in the cytosol. Diaminopimelate epimerase (EC 5.1.1.7), encoded by WP_025280223.1.
- Meso-2,6-Diaminoheptanedioate + H+ => CO2 + L-Lysine in the cytosol. Diaminopimelate decarboxylase (EC 4.1.1.20), encoded by WP_025280203.1 or WP_035369711.1.
- H2O + O-Phospho-L-homoserine => Phosphate + L-Threonine in the cytosol. Threonine synthase (EC 4.2.3.1), encoded by WP_025281397.1.

Genes: WP_025281180.1, WP_025281200.1, WP_025282978.1, WP_026623457.1, WP_025280203.1, WP_035369711.1, WP_025280223.1, WP_025280925.1, WP_025280693.1, WP_025281069.1, WP_025281068.1, WP_025281397.1